Hopanoid biosynthesis in Bremerella alba

Class: Secondary metabolite biosynthesis. Proteins placed by automatic annotation (unreviewed entries).

Other members. Genes: HOV93_35100 (A0A7V8V7X6), shc (HOV93_35310, A0A7V9A8F1)
